# Glycolysis / Gluconeogenesis - Flavobacterium keumense
KEGG pathway fke00010
Organism: Flavobacterium keumense (Prokaryotes > Bacteria > Bacteroidota > Flavobacterium)
Genes are placed on KEGG's reference pathway by orthology. The organism may not use every step.
Only part of this genome's gene assignments is listed here.
Class: Metabolism > Carbohydrate metabolism

Glycolysis, core module involving three-carbon compounds (module M00002, complete in this genome)
1. Glycerone phosphate <=> D-Glyceraldehyde 3-phosphate. D-Glyceraldehyde 3-phosphate <=> Glycerone phosphate (R01015, EC 5.3.1.1). Catalysed by triosephosphate isomerase (TIM): tpiA (MG292_09140).
2. D-Glyceraldehyde 3-phosphate <=> 3-Phospho-D-glyceroyl phosphate. D-Glyceraldehyde 3-phosphate + Orthophosphate + NAD+ <=> 3-Phospho-D-glyceroyl phosphate + NADH + H+ (R01061, EC 1.2.1.12). Catalysed by glyceraldehyde 3-phosphate dehydrogenase (phosphorylating): gap (MG292_09685), gap (MG292_10995).
3. 3-Phospho-D-glyceroyl phosphate <=> 3-Phospho-D-glycerate. ATP + 3-Phospho-D-glycerate <=> ADP + 3-Phospho-D-glyceroyl phosphate (R01512, EC 2.7.2.3). Catalysed by phosphoglycerate kinase: MG292_03220.
4. 3-Phospho-D-glycerate <=> 2-Phospho-D-glycerate. 2-Phospho-D-glycerate <=> 3-Phospho-D-glycerate (R01518, EC 5.4.2.12). Catalysed by 2,3-bisphosphoglycerate-independent phosphoglycerate mutase: gpmI (MG292_01045).
5. 2-Phospho-D-glycerate <=> Phosphoenolpyruvate. 2-Phospho-D-glycerate <=> Phosphoenolpyruvate + H2O (R00658, EC 4.2.1.11). Catalysed by enolase 1/2/3: eno (MG292_05540).
6. Phosphoenolpyruvate => Pyruvate. ATP + Pyruvate <=> ADP + Phosphoenolpyruvate (R00200, EC 2.7.1.40). Catalysed by pyruvate kinase: pyk (MG292_03670).

Pyruvate oxidation, pyruvate => acetyl-CoA (module M00307, complete in this genome)
1. Pyruvate + Thiamin diphosphate => 2-(alpha-Hydroxyethyl)thiamine diphosphate. Pyruvate + Thiamin diphosphate <=> 2-(alpha-Hydroxyethyl)thiamine diphosphate + CO2 (R00014, EC 1.2.4.1). Catalysed by pyruvate dehydrogenase E1 component subunit alpha: pdhA (MG292_05130); pyruvate dehydrogenase E1 component subunit beta: MG292_04810.
2. 2-(alpha-Hydroxyethyl)thiamine diphosphate + Enzyme N6-(lipoyl)lysine <=> [Dihydrolipoyllysine-residue acetyltransferase] S-acetyldihydrolipoyllysine + Thiamin diphosphate (R03270, EC 1.2.4.1). Catalysed by pyruvate dehydrogenase E1 component subunit alpha: pdhA; pyruvate dehydrogenase E1 component subunit beta: MG292_04810.
3. [Dihydrolipoyllysine-residue acetyltransferase] S-acetyldihydrolipoyllysine <=> Acetyl-CoA + Enzyme N6-(dihydrolipoyl)lysine. Acetyl-CoA + Enzyme N6-(dihydrolipoyl)lysine <=> CoA + [Dihydrolipoyllysine-residue acetyltransferase] S-acetyldihydrolipoyllysine (R02569, EC 2.3.1.12). Catalysed by pyruvate dehydrogenase E2 component (dihydrolipoyllysine-residue acetyltransferase): MG292_05125.
- Alternative to steps 1-3: Pyruvate => Acetyl-CoA. Pyruvate + CoA + NAD+ <=> Acetyl-CoA + CO2 + NADH + H+ (R00209, EC 1.2.1.104). Catalysed by pyruvate dehydrogenase E1 component subunit alpha: pdhA; pyruvate dehydrogenase E1 component subunit beta: MG292_04810; dihydrolipoyl dehydrogenase: lpdA (MG292_08240), lpdA (MG292_10380); pyruvate dehydrogenase E2 component (dihydrolipoyllysine-residue acetyltransferase): MG292_05125.
4. Enzyme N6-(dihydrolipoyl)lysine <=> Enzyme N6-(lipoyl)lysine. Enzyme N6-(dihydrolipoyl)lysine + NAD+ <=> Enzyme N6-(lipoyl)lysine + NADH + H+ (R07618, EC 1.8.1.4). Catalysed by dihydrolipoyl dehydrogenase: lpdA.

Glycolysis (Embden-Meyerhof pathway), glucose => pyruvate (module M00001, partly present)
1. alpha-D-Glucose => alpha-D-Glucose 6-phosphate. Reaction R01786 or R02189 or R09085.
2. alpha-D-Glucose 6-phosphate <=> D-Fructose 6-phosphate (R13199, EC 5.3.1.9). Catalysed by glucose-6-phosphate isomerase: pgi (MG292_03635).
3. D-Fructose 6-phosphate => D-Fructose 1,6-bisphosphate. ATP + D-Fructose 6-phosphate <=> ADP + D-Fructose 1,6-bisphosphate (R00756, EC 2.7.1.11). Catalysed by 6-phosphofructokinase 1: pfkA (MG292_09690).
4. D-Fructose 1,6-bisphosphate <=> Glycerone phosphate + D-Glyceraldehyde 3-phosphate (R01068, EC 4.1.2.13). Catalysed by fructose-bisphosphate aldolase, class II: fbaA (MG292_04755).
5. Glycerone phosphate <=> D-Glyceraldehyde 3-phosphate. Reaction R01015 (tpiA), as in step 1 of module M00002.
6. D-Glyceraldehyde 3-phosphate <=> 3-Phospho-D-glyceroyl phosphate. Reaction R01061 (gap), as in step 2 of module M00002.
7. 3-Phospho-D-glyceroyl phosphate <=> 3-Phospho-D-glycerate. Reaction R01512 (MG292_03220), as in step 3 of module M00002.
8. 3-Phospho-D-glycerate <=> 2-Phospho-D-glycerate. Reaction R01518 (gpmI), as in step 4 of module M00002.
9. 2-Phospho-D-glycerate <=> Phosphoenolpyruvate. Reaction R00658 (eno), as in step 5 of module M00002.
10. Phosphoenolpyruvate => Pyruvate. Reaction R00200 (pyk), as in step 6 of module M00002.

Further reactions
- Oxaloacetate => Phosphoenolpyruvate. ATP + Oxaloacetate <=> ADP + Phosphoenolpyruvate + CO2 (R00341, EC 4.1.1.49). Catalysed by phosphoenolpyruvate carboxykinase (ATP): pckA (MG292_08690).
- alpha-D-Glucose 6-phosphate <=> beta-D-Glucose 6-phosphate (R02739, EC 5.3.1.9). Catalysed by glucose-6-phosphate isomerase: pgi.
- alpha-D-Glucose 6-phosphate <=> beta-D-Fructose 6-phosphate (R02740, EC 5.3.1.9). Catalysed by glucose-6-phosphate isomerase: pgi.
- D-Glyceraldehyde 3-phosphate => 3-Phospho-D-glycerate. D-Glyceraldehyde 3-phosphate + NADP+ + H2O <=> 3-Phospho-D-glycerate + NADPH + H+ (R01058, EC 1.2.1.9). Catalysed by glyceraldehyde-3-phosphate dehydrogenase (NADP+): MG292_10075.
- Acetate => Acetyl-CoA. ATP + Acetate + CoA <=> AMP + Diphosphate + Acetyl-CoA (R00235, EC 6.2.1.1). Catalysed by acetyl-CoA synthetase: acs (MG292_04585), acs (MG292_08540).
- Acetaldehyde <=> Acetate. Acetaldehyde + NAD+ + H2O <=> Acetate + NADH + H+ (R00710, EC 1.2.1.3). Catalysed by aldehyde dehydrogenase (NAD+): MG292_09200.
- D-Glucose 1-phosphate => alpha-D-Glucose. D-Glucose 1-phosphate + H2O <=> alpha-D-Glucose + Orthophosphate (R00947, EC 3.1.3.10). Catalysed by glucose-1-phosphatase: MG292_11285.

Modules complete in this genome
- Glycolysis, core module involving three-carbon compounds (M00002)
- Pyruvate oxidation, pyruvate => acetyl-CoA (M00307)
